A KEGG organism pathway
Organism: Ruficoccus sp. ZRK36 (Prokaryotes > Bacteria > Verrucomicrobiota > Ruficoccus)
Projected from a reference pathway through KEGG orthologs, so not all of it need apply to this organism.
Only part of this genome's gene assignments is listed here.

## Reactions
5-Oxopentanoate <=> Glutarate. 5-Oxopentanoate + NAD+ + H2O <=> Glutarate + NADH + H+ (R02401, EC 1.2.1.20). Catalysed by succinate-semialdehyde dehydrogenase / glutarate-semialdehyde dehydrogenase: K0V07_06675.
[Dihydrolipoyllysine-residue succinyltransferase] S-glutaryldihydrolipoyllysine => Glutaryl-CoA. Glutaryl-CoA + Enzyme N6-(dihydrolipoyl)lysine <=> CoA + [Dihydrolipoyllysine-residue succinyltransferase] S-glutaryldihydrolipoyllysine (R02571, EC 2.3.1.61). Catalysed by 2-oxoglutarate dehydrogenase E2 component (dihydrolipoamide succinyltransferase): odhB (K0V07_14985).
Enzyme N6-(dihydrolipoyl)lysine => Enzyme N6-(lipoyl)lysine. Enzyme N6-(dihydrolipoyl)lysine + NAD+ <=> Enzyme N6-(lipoyl)lysine + NADH + H+ (R07618, EC 1.8.1.4). Catalysed by dihydrolipoyl dehydrogenase: lpdA (K0V07_09405), lpdA (K0V07_14990).
D-Lysine <=> 6-Amino-2-oxohexanoate. D-Lysine + 2-Oxo acid <=> 6-Amino-2-oxohexanoate + D-Amino acid (R02851, EC 2.6.1.21). Catalysed by D-alanine transaminase: K0V07_05845.

This pathway is Lysine degradation - Ruficoccus sp. ZRK36.
KEGG pathway rufi00310
Class: Metabolism > Amino acid metabolism
